phaeogem Schizocladia ischiensis: ethylmalonyl-CoA pathway
Organism: Schizocladia ischiensis
3 reactions and 9 genes.

1. rxn03874 (3-HYDROXBUTYRYL-COA-DEHYDRATASE-RXN)
   (3R)-3-hydroxybutanoyl-CoA <=> crotonyl-CoA + H2O  (cytosol)
   Genes: S_ischiensis_contig1_438_1

2. Acetyl-CoA:acetyl-CoA C-acetyltransferase (ACETYL-COA-ACETYLTRANSFER-RXN)
   2 acetyl-CoA <=> acetoacetyl-CoA + CoA  (cytosol)
   Genes: (S_ischiensis_contig54_15285_1) or (S_ischiensis_contig54_15215_1) or (S_ischiensis_contig19_4966_1) or (S_ischiensis_contig3_9077_1) or (S_ischiensis_contig23_7149_1) or (S_ischiensis_contig14_3169_1) or (S_ischiensis_contig20_6170_1)

3. (2R)-ethylmalonyl-CoA CoA-carbonylmutase (RXN-8958)
   (2R)-ethylmalonyl-CoA => (2S)-methylsuccinyl-CoA  (cytosol)
   Genes: S_ischiensis_contig24_7401_1